Heme biosynthesis in Aquaspirillum LM1

Genome GCF_002002905.1 (Betaproteobacteria); 14 of 14 orthologous groups present.

- GlnS, Glutamyl-tRNA synthetase (COG0008; EC 6.1.1.17): BXU06_RS03290 (WP_253189513.1, 303 aa), BXU06_RS06635 (WP_077297986.1, 567 aa), BXU06_RS07080 (WP_077298147.1, 465 aa)
  tRNA(Glu) + L-glutamate + ATP = L-glutamyl-tRNA(Glu) + AMP + diphosphate
- HemA, Glutamyl-tRNA reductase (COG0373; EC 1.2.1.70): BXU06_RS16370 (WP_077302098.1, 416 aa)
  (S)-4-amino-5-oxopentanoate + tRNA(Glu) + NADP(+) = L-glutamyl-tRNA(Glu) + NADPH + H(+)
- HemL, Glutamate-1-semialdehyde aminotransferase (COG0001; EC 5.4.3.8): BXU06_RS15450 (WP_077301611.1, 426 aa)
  (S)-4-amino-5-oxopentanoate = 5-aminolevulinate
- HemB, Delta-aminolevulinic acid dehydratase (porphobilinogen synthase) (COG0113; EC 4.2.1.24): BXU06_RS11175 (WP_077299556.1, 333 aa)
  2 5-aminolevulinate = porphobilinogen + 2 H2O + H(+)
- HemC, Porphobilinogen deaminase (COG0181; EC 2.5.1.61): BXU06_RS00065 (WP_077295924.1, 306 aa)
  4 porphobilinogen + H2O = hydroxymethylbilane + 4 NH4(+)
- HemD, Uroporphyrinogen-III synthase (COG1587; EC 4.2.1.75): BXU06_RS00060 (WP_077295923.1, 260 aa)
  hydroxymethylbilane = uroporphyrinogen III + H2O
- HemE, Uroporphyrinogen-III decarboxylase (COG0407; EC 4.1.1.37): BXU06_RS01320 (WP_077296151.1, 355 aa)
  uroporphyrinogen III + 4 H(+) = coproporphyrinogen III + 4 CO2
- HemF, Coproporphyrinogen III oxidase, oxygen-dependent (COG0408; EC 1.3.3.3): BXU06_RS13595 (WP_077300709.1, 298 aa)
  coproporphyrinogen III + O2 + 2 H(+) = protoporphyrinogen IX + 2 CO2 + 2 H2O
- HemN, Coproporphyrinogen III oxidase, SAM-dependent (COG0635; EC 1.3.98.3): BXU06_RS06010 (WP_077297768.1, 470 aa), BXU06_RS09285 (WP_077298894.1, 398 aa)
  coproporphyrinogen III + 2 S-adenosyl-L-methionine = protoporphyrinogen IX + 2 5'-deoxyadenosine + 2 L-methionine + 2 CO2
- FldA, Protoporphyrinogen IX dehydrogenase (menaquionone) (COG0716; EC 1.3.5.3): BXU06_RS05210 (WP_077297477.1, 182 aa), BXU06_RS13125 (WP_077300455.1, 173 aa), BXU06_RS13185 (WP_077300490.1, 179 aa)
  protoporphyrinogen IX + 3 a quinone = protoporphyrin IX + 3 a quinol
- HemY, Protoporphyrinogen IX oxidase (COG1232; EC 1.3.3.4): BXU06_RS02780 (WP_077296602.1, 456 aa)
  protoporphyrinogen IX + 3 O2 = protoporphyrin IX + 3 H2O2
- HemJ, Protoporphyrinogen oxidase HemJ (COG1981; EC 1.3.99.-): BXU06_RS15440 (WP_077301605.1, 138 aa)
- HemH, Protoheme ferro-lyase (ferrochelatase) (COG0276; EC 4.99.1.1): BXU06_RS04980 (WP_077297397.1, 362 aa)
- CysG2, Siroheme synthase (precorrin-2 oxidase/ferrochelatase domain) (COG1648; EC 1.3.1.76): BXU06_RS15260 (WP_077301513.1, 463 aa)
  precorrin-2 + NAD(+) = sirohydrochlorin + NADH + 2 H(+)
